EMBL GEMs Desulfuromonas acetoxidans DSM 684: Pyruvate metabolism
Organism: Desulfuromonas acetoxidans DSM 684
8 reactions and 8 genes.
The model file names no subsystems; reactions are grouped by the subsystem or pathway that their identifiers have in BiGG, VMH, KEGG or MetaCyc, so a group may be only a fragment of its pathway.

1. Acetate kinase (ACKr), EC 2.7.2.15
   Acetate + ATP <=> Acetyl phosphate + ADP  (cytosol)
   Genes: WP_006001239.1

2. Phosphotransacetylase (PTAr), EC 2.3.1.8
   Acetyl-CoA + Phosphate <=> Acetyl phosphate + Coenzyme A  (cytosol)
   Genes: WP_006001238.1

3. Acetyl-CoA synthetase (ACS), EC 6.2.1.1
   Acetate + ATP + Coenzyme A => Acetyl-CoA + AMP + Diphosphate  (cytosol)
   Genes: WP_006001127.1

4. Succinyl-CoA:acetate CoA transferase (SUCOAACTr), EC 2.8.3.18
   Acetate + Succinyl-CoA <=> Acetyl-CoA + Succinate  (cytosol)
   Genes: WP_005999225.1

5. Alcohol dehydrogenase (ethanol) (ALCD2x), EC 1.1.1.71
   Ethanol + Nicotinamide adenine dinucleotide <=> Acetaldehyde + H+ + Nicotinamide adenine dinucleotide - reduced  (cytosol)
   Genes: WP_006000433.1 or WP_006000441.1

6. D-lactate dehydrogenase (LDH_D), EC 1.1.1.28
   D-Lactate + Nicotinamide adenine dinucleotide <=> H+ + Nicotinamide adenine dinucleotide - reduced + Pyruvate  (cytosol)

7. Pyruvate synthase (POR5)
   Coenzyme A + 2 Flavodoxin semi oxidized + Pyruvate => Acetyl-CoA + CO2 + 2 Flavodoxin reduced + H+  (cytosol)
   Genes: WP_005997464.1

8. Oxaloacetate decarboxylase (OAADC), EC 4.1.1.3
   H+ + Oxaloacetate => CO2 + Pyruvate  (cytosol)
   Genes: WP_005998240.1